IMP biosynthesis via de novo pathway in Dicrurus megarhynchus

Class: Purine metabolism. Proteins placed by automatic annotation (unreviewed entries).

Sub-pathway: 5-amino-1-(5-phospho-D-ribosyl)imidazole from N(2)-formyl-N(1)-(5-phospho-D-ribosyl)glycinamide
Step 2 of 2: phosphoribosylformylglycinamidine cyclo-ligase (EC 6.3.3.1); phosphoribosylamine--glycine ligase (EC 6.3.4.13); phosphoribosylglycinamide formyltransferase 1 (EC 2.1.2.2). Genes: Gart (DICMEG_R02768, A0A7L0A5F1)
  2-formamido-N(1)-(5-O-phospho-beta-D-ribosyl)acetamidine + ATP = 5-amino-1-(5-phospho-beta-D-ribosyl)imidazole + ADP + phosphate + H(+) [RHEA:23032]
  5-phospho-beta-D-ribosylamine + glycine + ATP = N(1)-(5-phospho-beta-D-ribosyl)glycinamide + ADP + phosphate + H(+) [RHEA:17453]
  N(1)-(5-phospho-beta-D-ribosyl)glycinamide + (6R)-10-formyltetrahydrofolate = N(2)-formyl-N(1)-(5-phospho-beta-D-ribosyl)glycinamide + (6S)-5,6,7,8-tetrahydrofolate + H(+) [RHEA:15053]

Sub-pathway: 5-amino-1-(5-phospho-D-ribosyl)imidazole-4-carboxamide from 5-amino-1-(5-phospho-D-ribosyl)imidazole-4-carboxylate
Step 2 of 2: adenylosuccinate lyase (EC 4.3.2.2). Genes: Adsl (DICMEG_R02045, A0A7L0A6S6)
  N(6)-(1,2-dicarboxyethyl)-AMP = fumarate + AMP [RHEA:16853]
  (2S)-2-[5-amino-1-(5-phospho-beta-D-ribosyl)imidazole-4-carboxamido]succinate = 5-amino-1-(5-phospho-beta-D-ribosyl)imidazole-4-carboxamide + fumarate [RHEA:23920]

Sub-pathway: IMP from 5-formamido-1-(5-phospho-D-ribosyl)imidazole-4-carboxamide
Step 1 of 1: IMP cyclohydrolase (EC 3.5.4.10); phosphoribosylaminoimidazolecarboxamide formyltransferase (EC 2.1.2.3). Genes: Atic (DICMEG_R04417, A0A7K9ZXH3)
  IMP + H2O = 5-formamido-1-(5-phospho-D-ribosyl)imidazole-4-carboxamide [RHEA:18445]
  (6R)-10-formyltetrahydrofolate + 5-amino-1-(5-phospho-beta-D-ribosyl)imidazole-4-carboxamide = 5-formamido-1-(5-phospho-D-ribosyl)imidazole-4-carboxamide + (6S)-5,6,7,8-tetrahydrofolate [RHEA:22192]
  10-formyldihydrofolate + 5-amino-1-(5-phospho-beta-D-ribosyl)imidazole-4-carboxamide = 5-formamido-1-(5-phospho-D-ribosyl)imidazole-4-carboxamide + 7,8-dihydrofolate [RHEA:59144]

Not placed at a step:
Other members. Genes: Airc (DICMEG_R03317, A0A7K9Z8L0)
